Organism: Hoylesella saccharolytica F0055. Proteins placed by automatic annotation (unreviewed entries).

Other members. Genes: HMPREF9151_00537 (L1NHT6)

Pathway: purine nucleoside salvage (purine metabolism) in Hoylesella saccharolytica F0055.
